# Amino sugar and nucleotide sugar metabolism - Candidatus Blochmanniella floridana
KEGG pathway bfl00520
Organism: Candidatus Blochmanniella floridana (Prokaryotes > Bacteria > Enterobacteria > Blochmanniella)
The steps and any description are KEGG's general ones. This genome's genes are matched to them by orthology.
Class: Metabolism > Glycan biosynthesis and metabolism

## UDP-MurNAc biosynthesis, Fru-6P => UDP-MurNAc (module M00995, partly present)
1. D-Fructose 6-phosphate => D-Glucosamine 6-phosphate. Reaction R00768. No gene is listed for this step.
2. D-Glucosamine 6-phosphate <=> alpha-D-Glucosamine 1-phosphate. alpha-D-Glucosamine 1-phosphate <=> D-Glucosamine 6-phosphate (R02060, EC 5.4.2.10). Catalysed by phosphoglucosamine mutase: mrsA (Bfl100).
3. alpha-D-Glucosamine 1-phosphate => N-Acetyl-alpha-D-glucosamine 1-phosphate. Acetyl-CoA + alpha-D-Glucosamine 1-phosphate <=> CoA + N-Acetyl-alpha-D-glucosamine 1-phosphate (R05332, EC 2.3.1.157). Catalysed by bifunctional UDP-N-acetylglucosamine pyrophosphorylase / glucosamine-1-phosphate N-acetyltransferase: glmU (Bfl010).
4. N-Acetyl-alpha-D-glucosamine 1-phosphate => UDP-N-acetyl-alpha-D-glucosamine. UTP + N-Acetyl-alpha-D-glucosamine 1-phosphate <=> Diphosphate + UDP-N-acetyl-alpha-D-glucosamine (R00416, EC 2.7.7.23). Catalysed by bifunctional UDP-N-acetylglucosamine pyrophosphorylase / glucosamine-1-phosphate N-acetyltransferase: glmU.
5. UDP-N-acetyl-alpha-D-glucosamine => UDP-N-acetyl-3-(1-carboxyvinyl)-D-glucosamine. Phosphoenolpyruvate + UDP-N-acetyl-alpha-D-glucosamine <=> UDP-N-acetyl-3-(1-carboxyvinyl)-D-glucosamine + Orthophosphate (R00660, EC 2.5.1.7). Catalysed by UDP-N-acetylglucosamine 1-carboxyvinyltransferase: murA (Bfl046).
6. UDP-N-acetyl-3-(1-carboxyvinyl)-D-glucosamine => UDP-N-acetylmuramate. UDP-N-acetylmuramate + NAD+ <=> UDP-N-acetyl-3-(1-carboxyvinyl)-D-glucosamine + NADH + H+ (R03191, EC 1.3.1.98). Catalysed by UDP-N-acetylmuramate dehydrogenase: murB (Bfl183). Alternatively: UDP-N-acetylmuramate + NADP+ <=> UDP-N-acetyl-3-(1-carboxyvinyl)-D-glucosamine + NADPH + H+ (R03192, EC 1.3.1.98). Catalysed by UDP-N-acetylmuramate dehydrogenase: murB.

## Further reactions
alpha-D-Glucose 6-phosphate <=> D-Glucose 1-phosphate. D-Glucose 1-phosphate <=> alpha-D-Glucose 6-phosphate (R00959, EC 5.4.2.2). Catalysed by phosphoglucomutase: pgm (Bfl326).
D-Glucosamine 6-phosphate => D-Fructose 6-phosphate. D-Glucosamine 6-phosphate + H2O <=> D-Fructose 6-phosphate + Ammonia (R00765, EC 3.5.99.6). Catalysed by glucosamine-6-phosphate deaminase: nagB (Bfl323).
N-Acetyl-D-glucosamine 6-phosphate => D-Glucosamine 6-phosphate. N-Acetyl-D-glucosamine 6-phosphate + H2O <=> D-Glucosamine 6-phosphate + Acetate (R02059, EC 3.5.1.25). Catalysed by N-acetylglucosamine-6-phosphate deacetylase: nagA (Bfl322).
alpha-D-Glucose 6-phosphate <=> beta-D-Fructose 6-phosphate (R02740, EC 5.3.1.9). Catalysed by glucose-6-phosphate isomerase: pgi (Bfl629).
alpha-D-Glucose 6-phosphate <=> D-Fructose 6-phosphate (R13199, EC 5.3.1.9). Catalysed by glucose-6-phosphate isomerase: pgi.
D-Mannose => D-Mannose 6-phosphate. Protein N(pi)-phospho-L-histidine + D-Mannose <=> Protein histidine + D-Mannose 6-phosphate (R02630, EC 2.7.1.191). Catalysed by mannose PTS system EIIAB component: manX (Bfl445); mannose PTS system EIIC component: manY (Bfl446); mannose PTS system EIID component: manZ (Bfl447).
